Medtr3g084720 targets
Medicago truncatula, PlantRegMap

Method: promoter scan with the factor's binding motif, no further support

Genes with the motif in their promoter (785):
Medtr0004s0360, Medtr0010s0360, Medtr0014s0490, Medtr0020s0150, Medtr0027s0140, Medtr0029s0050, Medtr0030s0290, Medtr0031s0140, Medtr0034s0190, Medtr0036s0240, Medtr0043s0140, Medtr0048s0210, Medtr0052s0170, Medtr0055s0030, Medtr0058s0100, Medtr0069s0040, Medtr0082s0140, Medtr0088s0040, Medtr0097s0060, Medtr0098s0130, Medtr0100s0120, Medtr0116s0130, Medtr0128s0010, Medtr0128s0020, Medtr0134s0080,
Medtr0228s0020, Medtr0271s0060, Medtr0306s0010, Medtr0337s0040, Medtr0389s0020, Medtr0397s0030, Medtr0413s0050, Medtr0515s0010, Medtr0573s0030, Medtr0663s0040, Medtr0701s0010, Medtr0716s0020, Medtr0723s0010, Medtr0732s0040, Medtr0733s0010, Medtr0768s0010, Medtr0803s0010, Medtr0812s0020, Medtr0840s0010, Medtr0893s0020, Medtr0921s0010, Medtr0969s0010, Medtr0969s0030, Medtr0976s0010, Medtr0992s0010,
Medtr0997s0010, Medtr1009s0010, Medtr1012s0010, Medtr1045s0010, Medtr1045s0020, Medtr1116s0020, Medtr1196s0010, Medtr1198s0010, Medtr1210s0010, Medtr1229s0010, Medtr1237s0010, Medtr1245s0010, Medtr1253s0010, Medtr1313s0010, Medtr1329s0010, Medtr1399s0010, Medtr1489s0010, Medtr1516s0010, Medtr1545s0020, Medtr1563s0010, Medtr1568s0020, Medtr1576s0010, Medtr1592s0010, Medtr1641s0010, Medtr1693s0010,
Medtr1706s0010, Medtr1727s0010, Medtr1728s0010, Medtr1757s0010, Medtr1759s0010, Medtr1781s0010, Medtr1807s0010, Medtr1811s0010, Medtr1831s0010, Medtr1865s0010, Medtr1866s0010, Medtr1g007220, Medtr1g008030, Medtr1g011880, Medtr1g012040, Medtr1g012410, Medtr1g012860, Medtr1g012870, Medtr1g013760, Medtr1g014130, Medtr1g015740, Medtr1g017870, Medtr1g018830, Medtr1g019000, Medtr1g019825,
Medtr1g021280, Medtr1g022005, Medtr1g023125, Medtr1g023150, Medtr1g025190, Medtr1g025570, Medtr1g026850, Medtr1g029340, Medtr1g032620, Medtr1g035850, Medtr1g036040, Medtr1g036320, Medtr1g039020, Medtr1g041575, Medtr1g041895, Medtr1g043180, Medtr1g044720, Medtr1g045700, Medtr1g046570, Medtr1g046880, Medtr1g048990, Medtr1g049170, Medtr1g050418, Medtr1g050855, Medtr1g053285,
Medtr1g053290, Medtr1g054050, Medtr1g054470, Medtr1g054480, Medtr1g054540, Medtr1g054575, Medtr1g054690, Medtr1g054865, Medtr1g055065, Medtr1g055365, Medtr1g058980, Medtr1g059490, Medtr1g060400, Medtr1g061130, Medtr1g061330, Medtr1g063840, Medtr1g066860, Medtr1g069340, Medtr1g069780, Medtr1g070210, Medtr1g070315, Medtr1g070330, Medtr1g071110, Medtr1g073800, Medtr1g075850,
Medtr1g076750, Medtr1g077860, Medtr1g081970, Medtr1g082300, Medtr1g083060, Medtr1g085150, Medtr1g088550, Medtr1g088620, Medtr1g089370, Medtr1g090470, Medtr1g091047, Medtr1g092880, Medtr1g093090, Medtr1g094235, Medtr1g094620, Medtr1g094720, Medtr1g097945, Medtr1g099360, Medtr1g101420, Medtr1g101985, Medtr1g102140, Medtr1g102450, Medtr1g103810, Medtr1g105600, Medtr1g106490,
Medtr1g106940, Medtr1g108920, Medtr1g111180, Medtr1g112650, Medtr1g116080, Medtr1g116470, Medtr1g442860, Medtr2025s0010, Medtr2027s0010, Medtr2102s0010, Medtr2149s0010, Medtr2157s0010, Medtr2160s0010, Medtr2g005500, Medtr2g006070, Medtr2g006180, Medtr2g006710, Medtr2g006940, Medtr2g007400, Medtr2g007550, Medtr2g007570, Medtr2g007880, Medtr2g009220, Medtr2g013030, Medtr2g015970,
Medtr2g016780, Medtr2g017710, Medtr2g017875, Medtr2g017900, Medtr2g018370, Medtr2g018900, Medtr2g018940, Medtr2g021540, Medtr2g023560, Medtr2g025540, Medtr2g028380, Medtr2g030335, Medtr2g030370, Medtr2g030410, Medtr2g031250, Medtr2g031390, Medtr2g033910, Medtr2g040060, Medtr2g041610, Medtr2g044090, Medtr2g046000, Medtr2g046970, Medtr2g046980, Medtr2g047892, Medtr2g048340,
Medtr2g050170, Medtr2g058680, Medtr2g059470, Medtr2g060630, Medtr2g060640, Medtr2g061900, Medtr2g062250, Medtr2g062910, Medtr2g064370, Medtr2g065510, Medtr2g070120, Medtr2g073160, Medtr2g075570, Medtr2g082195, Medtr2g082595, Medtr2g083440, Medtr2g084985, Medtr2g087530, Medtr2g088170, Medtr2g089350, Medtr2g089530, Medtr2g089930, Medtr2g091280, Medtr2g093430, Medtr2g102390,
Medtr2g104490, Medtr2g436380, Medtr2g438020, Medtr2g438800, Medtr2g461120, Medtr3g007470, Medtr3g009300, Medtr3g010620, Medtr3g010920, Medtr3g011250, Medtr3g011490, Medtr3g012090, Medtr3g015665, Medtr3g022755, Medtr3g025425, Medtr3g025460, Medtr3g026903, Medtr3g027265, Medtr3g029820, Medtr3g030380, Medtr3g030440, Medtr3g030480, Medtr3g030850, Medtr3g033470, Medtr3g035330,
Medtr3g036420, Medtr3g050110, Medtr3g050530, Medtr3g050960, Medtr3g051510, Medtr3g051530, Medtr3g051570, Medtr3g051760, Medtr3g052068, Medtr3g052072, Medtr3g056070, Medtr3g058060, Medtr3g062140, Medtr3g062250, Medtr3g062940, Medtr3g070650, Medtr3g074550, Medtr3g074620, Medtr3g074930, Medtr3g075270, Medtr3g077500, Medtr3g078130, Medtr3g078410, Medtr3g079900, Medtr3g080080,
Medtr3g080430, Medtr3g080700, Medtr3g082120, Medtr3g082380, Medtr3g083410, Medtr3g083880, Medtr3g084640, Medtr3g088760, Medtr3g088810, Medtr3g088855, Medtr3g090840, Medtr3g093720, Medtr3g093790, Medtr3g093960, Medtr3g094020, Medtr3g094210, Medtr3g095470, Medtr3g096640, Medtr3g096650, Medtr3g097490, Medtr3g099160, Medtr3g099165, Medtr3g099590, Medtr3g100080, Medtr3g100400,
Medtr3g103320, Medtr3g104720, Medtr3g105520, Medtr3g105940, Medtr3g109740, Medtr3g110350, Medtr3g111105, Medtr3g113170, Medtr3g113220, Medtr3g115060, Medtr3g115270, Medtr3g117230, Medtr3g117370, Medtr3g117560, Medtr3g117640, Medtr3g435050, Medtr3g437090, Medtr3g437840, Medtr3g449600, Medtr3g451010, Medtr3g452530, Medtr3g463690, Medtr3g464600, Medtr3g465810, Medtr3g498795,
Medtr4g006310, Medtr4g006450, Medtr4g009010, Medtr4g010580, Medtr4g011050, Medtr4g011730, Medtr4g012050, Medtr4g013090, Medtr4g013175, Medtr4g013180, Medtr4g014750, Medtr4g015790, Medtr4g019940, Medtr4g021220, Medtr4g022520, Medtr4g023610, Medtr4g026420, Medtr4g027310, Medtr4g028020, Medtr4g028540, Medtr4g028850, Medtr4g030110, Medtr4g032400, Medtr4g035250, Medtr4g035835,
Medtr4g036325, Medtr4g040410, Medtr4g046037, Medtr4g049620, Medtr4g049650, Medtr4g050130, Medtr4g050460, Medtr4g051000, Medtr4g052270, Medtr4g055080, Medtr4g055735, Medtr4g057110, Medtr4g059455, Medtr4g059540, Medtr4g061340, Medtr4g061390, Medtr4g061800, Medtr4g063280, Medtr4g063285, Medtr4g063705, Medtr4g064350, Medtr4g064963, Medtr4g064967, Medtr4g065083, Medtr4g067060,
Medtr4g068000, Medtr4g068020, Medtr4g068880, Medtr4g068930, Medtr4g070370, Medtr4g071690, Medtr4g072070, Medtr4g072130, Medtr4g073020, Medtr4g074990, Medtr4g075030, Medtr4g076020, Medtr4g078250, Medtr4g078600, Medtr4g083390, Medtr4g083500, Medtr4g083660, Medtr4g085590, Medtr4g087040, Medtr4g088495, Medtr4g092580, Medtr4g094218, Medtr4g094415, Medtr4g094465, Medtr4g094515,
Medtr4g094578, Medtr4g094582, Medtr4g094682, Medtr4g094738, Medtr4g096800, Medtr4g097690, Medtr4g098990, Medtr4g099530, Medtr4g101420, Medtr4g103920, Medtr4g106360, Medtr4g107290, Medtr4g107900, Medtr4g110090, Medtr4g112630, Medtr4g112810, Medtr4g115210, Medtr4g115730, Medtr4g116770, Medtr4g117750, Medtr4g117850, Medtr4g117890, Medtr4g118845, Medtr4g119680, Medtr4g119700,
Medtr4g119910, Medtr4g120400, Medtr4g121510, Medtr4g122570, Medtr4g123630, Medtr4g124770, Medtr4g127780, Medtr4g127800, Medtr4g128005, Medtr4g131660, Medtr4g132870, Medtr4g133440, Medtr4g133870, Medtr4g134120, Medtr4g134730, Medtr4g435328, Medtr5g006830, Medtr5g007570, Medtr5g007635, Medtr5g009020, Medtr5g009710, Medtr5g010850, Medtr5g013650, Medtr5g013970, Medtr5g013975,
Medtr5g014910, Medtr5g017070, Medtr5g018230, Medtr5g019590, Medtr5g022460, Medtr5g022720, Medtr5g023060, Medtr5g024050, Medtr5g024095, Medtr5g025630, Medtr5g026590, Medtr5g029240, Medtr5g029660, Medtr5g032710, Medtr5g032845, Medtr5g033140, Medtr5g034100, Medtr5g036900, Medtr5g038110, Medtr5g038610, Medtr5g038890, Medtr5g039050, Medtr5g039080, Medtr5g041580, Medtr5g043680,
Medtr5g046040, Medtr5g047720, Medtr5g062365, Medtr5g063390, Medtr5g063950, Medtr5g064195, Medtr5g064850, Medtr5g066250, Medtr5g067240, Medtr5g068550, Medtr5g069070, Medtr5g071360, Medtr5g071540, Medtr5g072040, Medtr5g072060, Medtr5g074320, Medtr5g074640, Medtr5g075190, Medtr5g075710, Medtr5g076630, Medtr5g076680, Medtr5g077700, Medtr5g077780, Medtr5g078250, Medtr5g079120,
Medtr5g081705, Medtr5g082860, Medtr5g083150, Medtr5g083370, Medtr5g084475, Medtr5g084490, Medtr5g084630, Medtr5g084640, Medtr5g085100, Medtr5g087620, Medtr5g089500, Medtr5g092040, Medtr5g093700, Medtr5g093750, Medtr5g093880, Medtr5g094120, Medtr5g094860, Medtr5g095810, Medtr5g095835, Medtr5g096260, Medtr5g097970, Medtr5g099280, Medtr6g007610, Medtr6g011510, Medtr6g015575,
Medtr6g015890, Medtr6g016435, Medtr6g016470, Medtr6g017140, Medtr6g018370, Medtr6g023380, Medtr6g023995, Medtr6g026760, Medtr6g027180, Medtr6g029350, Medtr6g033000, Medtr6g033235, Medtr6g034190, Medtr6g037080, Medtr6g037090, Medtr6g038330, Medtr6g041950, Medtr6g042040, Medtr6g043270, Medtr6g043350, Medtr6g043970, Medtr6g045107, Medtr6g045357, Medtr6g051960, Medtr6g052970,
Medtr6g059580, Medtr6g059590, Medtr6g059715, Medtr6g060705, Medtr6g060845, Medtr6g061940, Medtr6g069470, Medtr6g074160, Medtr6g078440, Medtr6g078790, Medtr6g079310, Medtr6g079380, Medtr6g080560, Medtr6g080660, Medtr6g080710, Medtr6g083080, Medtr6g083180, Medtr6g083920, Medtr6g084790, Medtr6g084850, Medtr6g085070, Medtr6g086110, Medtr6g086590, Medtr6g086640, Medtr6g086675,
Medtr6g086685, Medtr6g086695, Medtr6g086815, Medtr6g087800, Medtr6g087910, Medtr6g091670, Medtr6g452450, Medtr6g464440, Medtr6g464470, Medtr6g471820, Medtr6g478120, Medtr6g478220, Medtr7g006220, Medtr7g006450, Medtr7g006520, Medtr7g008980, Medtr7g014250, Medtr7g014710, Medtr7g017300, Medtr7g021060, Medtr7g023120, Medtr7g023910, Medtr7g024090, Medtr7g024300, Medtr7g024430,
Medtr7g029070, Medtr7g029075, Medtr7g029085, Medtr7g029535, Medtr7g033690, Medtr7g034105, Medtr7g034120, Medtr7g034715, Medtr7g039120, Medtr7g045010, Medtr7g047620, Medtr7g047780, Medtr7g052170, Medtr7g056433, Medtr7g056633, Medtr7g056647, Medtr7g060340, Medtr7g060475, Medtr7g060590, Medtr7g065840, Medtr7g066000, Medtr7g066140, Medtr7g066850, Medtr7g067020, Medtr7g070020,
Medtr7g075640, Medtr7g075660, Medtr7g076290, Medtr7g077360, Medtr7g077910, Medtr7g078430, Medtr7g078993, Medtr7g080060, Medtr7g080740, Medtr7g085130, Medtr7g086210, Medtr7g088300, Medtr7g088490, Medtr7g089730, Medtr7g090710, Medtr7g093060, Medtr7g093630, Medtr7g093730, Medtr7g093860, Medtr7g094390, Medtr7g094790, Medtr7g095160, Medtr7g095210, Medtr7g095660, Medtr7g096260,
Medtr7g098950, Medtr7g099070, Medtr7g099350, Medtr7g099960, Medtr7g102320, Medtr7g102610, Medtr7g102700, Medtr7g104600, Medtr7g104610, Medtr7g104760, Medtr7g104810, Medtr7g105440, Medtr7g106390, Medtr7g107090, Medtr7g108370, Medtr7g108540, Medtr7g108680, Medtr7g109720, Medtr7g111060, Medtr7g111110, Medtr7g113930, Medtr7g114040, Medtr7g114200, Medtr7g115450, Medtr7g117685,
Medtr7g406760, Medtr7g406770, Medtr7g451680, Medtr7g451700, Medtr7g451800, Medtr7g451890, Medtr7g498320, Medtr8g006925, Medtr8g010150, Medtr8g011220, Medtr8g013670, Medtr8g014410, Medtr8g017270, Medtr8g018350, Medtr8g020200, Medtr8g020850, Medtr8g026690, Medtr8g027080, Medtr8g027130, Medtr8g027285, Medtr8g027395, Medtr8g027965, Medtr8g028770, Medtr8g030680, Medtr8g031350,
Medtr8g031500, Medtr8g032860, Medtr8g036270, Medtr8g039270, Medtr8g040490, Medtr8g040680, Medtr8g043680, Medtr8g044150, Medtr8g045150, Medtr8g045410, Medtr8g046940, Medtr8g052040, Medtr8g058620, Medtr8g060730, Medtr8g063175, Medtr8g063215, Medtr8g063670, Medtr8g067260, Medtr8g067590, Medtr8g068000, Medtr8g068300, Medtr8g068890, Medtr8g069580, Medtr8g069675, Medtr8g070105,
Medtr8g071270, Medtr8g071820, Medtr8g072950, Medtr8g075250, Medtr8g075670, Medtr8g076640, Medtr8g077080, Medtr8g077610, Medtr8g077680, Medtr8g080230, Medtr8g083240, Medtr8g087763, Medtr8g088920, Medtr8g089435, Medtr8g090215, Medtr8g090335, Medtr8g091370, Medtr8g092560, Medtr8g096820, Medtr8g099510, Medtr8g099515, Medtr8g100020, Medtr8g102140, Medtr8g103580, Medtr8g103930,
Medtr8g442370, Medtr8g445550, Medtr8g446030, Medtr8g461230, Medtr8g464070, Medtr8g465170, Medtr8g466190, Medtr8g466670, Medtr8g468810, Medtr8g468820
